# Porphyrin metabolism - Alistipes ihumii
KEGG pathway aiu00860
Organism: Alistipes ihumii (Prokaryotes > Bacteria > Bacteroidota > Alistipes)
Genes are placed on KEGG's reference pathway by orthology. The organism may not use every step.
Class: Metabolism > Metabolism of cofactors and vitamins

Reactions:
* L-Glutamate => L-Glutamyl-tRNA(Glu). tRNA(Glu) + L-Glutamate + ATP <=> L-Glutamyl-tRNA(Glu) + Diphosphate + AMP (R05578, EC 6.1.1.17). Catalysed by glutamyl-tRNA synthetase: gltX (NQ491_03145).
* Hydroxymethylbilane => Uroporphyrinogen III. Hydroxymethylbilane <=> Uroporphyrinogen III + H2O (R03165, EC 4.2.1.75). Catalysed by uroporphyrinogen-III synthase: NQ491_08205.
* Cob(II)yrinate a,c diamide => Adenosyl cobyrinate a,c diamide. 2 ATP + 2 Cob(II)yrinate a,c diamide + [Reduced NADPH---hemoprotein reductase] <=> 2 Triphosphate + 2 Adenosyl cobyrinate a,c diamide + [Oxidized NADPH---hemoprotein reductase] (R12184, EC 2.5.1.17). Catalysed by cob(I)alamin adenosyltransferase: NQ491_01005.
* Cob(I)yrinate a,c diamide => Adenosyl cobyrinate a,c diamide. Cob(I)yrinate a,c diamide + ATP <=> Adenosyl cobyrinate a,c diamide + Triphosphate (R05220, EC 2.5.1.17). Catalysed by cob(I)alamin adenosyltransferase: NQ491_01005.
* Fe2+ => Fe3+. Oxygen + 4 Fe2+ + 4 H+ <=> 4 Fe3+ + 2 H2O (R00078, EC 1.16.3.1). Catalysed by bacterioferritin: NQ491_10215.
* Cob(I)alamin => Cobamide coenzyme. ATP + Cob(I)alamin <=> Triphosphate + Cobamide coenzyme (R01492, EC 2.5.1.17). Catalysed by cob(I)alamin adenosyltransferase: NQ491_01005.
* Cobinamide => Adenosyl cobinamide. ATP + Cobinamide <=> Triphosphate + Adenosyl cobinamide (R07268, EC 2.5.1.17). Catalysed by cob(I)alamin adenosyltransferase: NQ491_01005.
